Organism: Mus musculus

Inferred computationally, by protein orthology, from the curated human pathway; names of forms and residue numbers follow that pathway's proteins.

Steps, following the curated links (steps without a link are placed after those that make their inputs):

1. DPH2 transfers a 3-amino-3-carboxypropyl group from AdoMet to residue 715 of nascent EEF2
Equation: SAM + nascent EEF2 (Eef2) → aminocarboxypropyl EEF2 (Eef2) + MTAD
Compartment: cytosol
Enzyme or catalyst: DPH1:DPH2:DPH3, 2-(3-amino-3-carboxypropyl)histidine synthase activity (active unit: DPH2) (EC 2.5.1.108)
Positive regulators: Dnajc24
Where:
  SAM = S-adenosyl-L-methionine zwitterion
  aminocarboxypropyl EEF2 (Eef2): with modified L-histidine residue at 715
  MTAD = 5'-S-methyl-5'-thioadenosine
  DPH1:DPH2:DPH3 = complex of DPH2, DPH1, DPH3
Evidence (PubMed): 23645155, 18627462, 15485916, 23971743, 20559380, 24422557
Next: step 2

2. DPH5 transfers four methyl groups from AdoMet to aminocarboxypropyl EEF2
Equation: 4 SAM + aminocarboxypropyl EEF2 (Eef2) → 4 SAH + Me-diphthine EEF2 (Eef2)
Compartment: cytosol
Enzyme or catalyst: DPH5, diphthine methyl ester synthase activity (EC 2.1.1.314)
Where:
  SAH = S-adenosyl-L-homocysteine zwitterion
  Me-diphthine EEF2 (Eef2): with modified L-histidine residue at 715
Evidence (PubMed): 1508200, 3346227, 15485916

3. DPH6 ligates ammonium to diphthine-EEF2
Equation: ATP + NH4+ + diphthine EEF2 (Eef2) → AMP + PPi + EEF2 {dipthamide at 715}
Compartment: cytosol
Enzyme or catalyst: DPH6, diphthine-ammonia ligase activity (EC 6.3.1.14)
Where:
  diphthine EEF2 (Eef2): with modified L-histidine residue at 715
Evidence (PubMed): 23486472, 23169644, 23468660

Members (7): Dnajc24, Dph1, Dph2, Dph3, Dph5, Dph6, Eef2

Pathway: Synthesis of diphthamide-EEF2
Reactome R-MMU-5358493; GO: protein histidyl modification to diphthamide (GO:0017183)

Part of: Gamma carboxylation, hypusinylation, hydroxylation, and arylsulfatase activation

Evidence (PubMed): 25352115, 721806, 15485916, 164179, 20040, 23971743, 23468660, 24739148